# Inositol phosphate metabolism - Microvirga terrae
KEGG pathway mtez00562
Organism: Microvirga terrae (Prokaryotes > Bacteria > Alphaproteobacteria > Microvirga)
The steps and any description are KEGG's general ones. This genome's genes are matched to them by orthology.
Only part of this genome's gene assignments is listed here.
Class: Metabolism > Carbohydrate metabolism

[Reactions]
* 1D-myo-Inositol 3-phosphate => myo-Inositol. 1D-myo-Inositol 3-phosphate + H2O <=> myo-Inositol + Orthophosphate (R01187, EC 3.1.3.25). Catalysed by myo-inositol-1(or 4)-monophosphatase: HPT29_010905, HPT29_019885, HPT29_020855, HPT29_021815.
* Inositol 1-phosphate => myo-Inositol. Inositol 1-phosphate + H2O <=> myo-Inositol + Orthophosphate (R01185, EC 3.1.3.25). Catalysed by myo-inositol-1(or 4)-monophosphatase: HPT29_010905, HPT29_019885, HPT29_020855, HPT29_021815.
* myo-Inositol <=> 2,4,6/3,5-Pentahydroxycyclohexanone. myo-Inositol + NAD+ <=> 2,4,6/3,5-Pentahydroxycyclohexanone + NADH + H+ (R01183, EC 1.1.1.18). Catalysed by myo-inositol 2-dehydrogenase / D-chiro-inositol 1-dehydrogenase: iolG (HPT29_024060).
* 2,4,6/3,5-Pentahydroxycyclohexanone <=> 3D-3,5/4-Trihydroxycyclohexane-1,2-dione. 2,4,6/3,5-Pentahydroxycyclohexanone <=> 3D-3,5/4-Trihydroxycyclohexane-1,2-dione + H2O (R02782, EC 4.2.1.44). Catalysed by inosose dehydratase: iolE (HPT29_024075).
* 3D-3,5/4-Trihydroxycyclohexane-1,2-dione => 5-Deoxy-D-glucuronate. 3D-3,5/4-Trihydroxycyclohexane-1,2-dione + H2O <=> 5-Deoxy-D-glucuronate (R08603, EC 3.7.1.22). Catalysed by 3D-(3,5/4)-trihydroxycyclohexane-1,2-dione acylhydrolase (decyclizing): iolD (HPT29_024070).
* 5-Deoxy-D-glucuronate <=> 2-Deoxy-5-keto-D-gluconic acid (R08503, EC 5.3.1.30). Catalysed by 5-deoxy-glucuronate isomerase: iolB (HPT29_024080).
* 2-Deoxy-5-keto-D-gluconic acid => 2-Deoxy-5-keto-D-gluconic acid 6-phosphate. 2-Deoxy-5-keto-D-gluconic acid + ATP <=> 2-Deoxy-5-keto-D-gluconic acid 6-phosphate + ADP (R05661, EC 2.7.1.92). Catalysed by 5-dehydro-2-deoxygluconokinase: iolC (HPT29_024065).
* 3-Oxopropanoate => Acetyl-CoA. 3-Oxopropanoate + CoA + NAD+ <=> Acetyl-CoA + CO2 + NADH + H+ (R00705, EC 1.2.1.18, 1.2.1.27). Catalysed by malonate-semialdehyde dehydrogenase (acetylating) / methylmalonate-semialdehyde dehydrogenase: HPT29_023945.
* 3-Oxopropanoate => Acetyl-CoA. 3-Oxopropanoate + CoA + NADP+ <=> Acetyl-CoA + CO2 + NADPH + H+ (R00706, EC 1.2.1.18). Catalysed by malonate-semialdehyde dehydrogenase (acetylating) / methylmalonate-semialdehyde dehydrogenase: HPT29_023945.
* Glycerone phosphate => D-Glyceraldehyde 3-phosphate. D-Glyceraldehyde 3-phosphate <=> Glycerone phosphate (R01015, EC 5.3.1.1). Catalysed by triosephosphate isomerase (TIM): tpiA (HPT29_012905).
* myo-Inositol 4-phosphate => myo-Inositol. myo-Inositol 4-phosphate + H2O <=> myo-Inositol + Orthophosphate (R01186, EC 3.1.3.25). Catalysed by myo-inositol-1(or 4)-monophosphatase: HPT29_010905, HPT29_019885, HPT29_020855, HPT29_021815.
* D-Glucose 6-phosphate <=> 1D-myo-Inositol 3-phosphate (R07324, EC 5.5.1.4). Catalysed by myo-inositol-1-phosphate synthase: HPT29_003580.
* 1D-chiro-Inositol <=> 1-Keto-D-chiro-inositol. 1D-chiro-Inositol + NAD+ <=> 1-Keto-D-chiro-inositol + NADH + H+ (R09951, EC 1.1.1.369). Catalysed by myo-inositol 2-dehydrogenase / D-chiro-inositol 1-dehydrogenase: iolG.
